RNA processing > organelle machinery > RNA modification > C-to-U RNA editing > PPR-type RNA editing factor activities > RNA editing factor (MEF14)
Magnolia biondii, MapMan bin assignment (PLAZA 5.0)

Identifier: 16.11.3.3.4.12
Parent bin: RNA processing > organelle machinery > RNA modification > C-to-U RNA editing > PPR-type RNA editing factor activities

Genes assigned to this bin (1):
- MBI07_g40342_MAGBIO
